EMBL GEMs Perlucidibaca piscinae DSM 21586: Valine, leucine, and isoleucine metabolism
Organism: Perlucidibaca piscinae DSM 21586
18 reactions and 16 genes.
The model file names no subsystems; reactions are grouped by the subsystem or pathway that their identifiers have in BiGG, VMH, KEGG or MetaCyc, so a group may be only a fragment of its pathway.

reaction | equation | compartment | EC | gene rule | PMID
3-hydroxyisobutyryl-CoA hydrolase | H2O + (S)-3-Hydroxyisobutyryl-CoA → CoA + H+ + 3-Hydroxy-2-methylpropanoate | cytosol | 3.1.2.4 | WP_022954879.1 | -
3-hydroxyisobutyrate dehydrogenase | NAD+ + 3-Hydroxy-2-methylpropanoate → H+ + NADH + (S)-Methylmalonate semialdehyde | cytosol | 1.1.1.35 | WP_022956316.1 or WP_022956566.1 | -
Acetolactate synthase | H+ + 2 Pyruvate → (S)-2-Acetolactate + CO2 | cytosol | 2.2.1.6 | WP_022956961.1 and WP_022956962.1 | -
Ketol-acid reductoisomerase (2,3-dihydroxy-3-methylbutanoate) | (R)-2,3-Dihydroxy-3-methylbutanoate + NADP+ ⇌ (S)-2-Acetolactate + H+ + NADPH | cytosol | 1.1.1.86 | WP_026913534.1 | -
Acyl CoA dehydrogenase  isobutyryl CoA | O2 + 2 Isobutyryl-CoA → 2 H2O + 2 2-Methylprop-2-enoyl-CoA | cytosol | 1.3.99.2 | WP_022955269.1 or WP_022956315.1 | -
Dihydroxy-acid dehydratase (2,3-dihydroxy-3-methylbutanoate) | (R)-2,3-Dihydroxy-3-methylbutanoate → 3-Methyl-2-oxobutanoate + H2O | cytosol | 4.2.1.9 | WP_022954934.1 | -
2-isopropylmalate synthase | 3-Methyl-2-oxobutanoate + Acetyl-CoA + H2O → 3-Carboxy-3-hydroxy-4-methylpentanoate + CoA + H+ | cytosol | 2.3.3.13 | WP_022955652.1 or WP_022956264.1 | -
2-isopropylmalate hydratase | 2-Isopropylmaleate + H2O ⇌ 3-Carboxy-3-hydroxy-4-methylpentanoate | cytosol | 4.2.1.33 | WP_022956115.1 and WP_022956116.1 | -
Valine transaminase | 2-Oxoglutarate + L-Valine ⇌ 3-Methyl-2-oxobutanoate + L-Glutamate | cytosol | 2.6.1.6 | WP_022954988.1 | -
Isoleucine transaminase | 2-Oxoglutarate + L-Isoleucine ⇌ (S)-3-Methyl-2-oxopentanoate + L-Glutamate | cytosol | 2.6.1.42 | WP_022954988.1 | -
Leucine transaminase (irreversible) | 4-Methyl-2-oxopentanoate + L-Glutamate → 2-Oxoglutarate + L-Leucine | cytosol | 2.6.1.67 | WP_022954988.1 | -
3-isopropylmalate dehydrogenase | 3-Carboxy-2-hydroxy-4-methylpentanoate + NAD+ → 3-Carboxy-4-methyl-2-oxopentanoate + H+ + NADH | cytosol | 1.1.1.85 | WP_022956114.1 | -
2-Oxo-4-methyl-3-carboxypentanoate decarboxylation | 3-Carboxy-4-methyl-2-oxopentanoate + H+ → 4-Methyl-2-oxopentanoate + CO2 | cytosol | 1.1.1.85 | none (spontaneous) | -
3-isopropylmalate dehydratase | 3-Carboxy-2-hydroxy-4-methylpentanoate ⇌ 2-Isopropylmaleate + H2O | cytosol | 4.2.1.33 | WP_022956115.1 and WP_022956116.1 | -
L-threonine deaminase | L-Threonine → 2-Oxobutanoate + Ammonium | cytosol | 4.3.1.19 | WP_022955081.1 | -
2-aceto-2-hydroxybutanoate synthase | 2-Oxobutanoate + H+ + Pyruvate → (S)-2-Aceto-2-hydroxybutanoate + CO2 | cytosol | 2.2.1.6 | WP_022956961.1 and WP_022956962.1 | -
Ketol-acid reductoisomerase (2-Acetolactate) | (S)-2-Aceto-2-hydroxybutanoate + H+ + NADPH ⇌ (R)-2,3-Dihydroxy-3-methylpentanoate + NADP+ | cytosol | 1.1.1.86 | WP_026913534.1 | -
Dihydroxy-acid dehydratase (2,3-dihydroxy-3-methylpentanoate) | (R)-2,3-Dihydroxy-3-methylpentanoate → (S)-3-Methyl-2-oxopentanoate + H2O | cytosol | 4.2.1.9 | WP_022954934.1 | -

Genes: WP_022954879.1, WP_022956961.1, WP_022956962.1, WP_022955269.1, WP_022956315.1, WP_022954934.1, WP_022956316.1, WP_022956566.1, WP_022954988.1, WP_022956114.1, WP_022956115.1, WP_022956116.1, WP_022955652.1, WP_022956264.1, WP_026913534.1, WP_022955081.1